7-cyano-7-deazaguanine biosynthesis in Proteus myxofaciens ATCC 19692

Class: Purine metabolism. Proteins placed by automatic annotation (unreviewed entries).

Member: 6-carboxytetrahydropterin synthase (EC 4.1.2.50). Genes: M983_1071 (A0A198GC03)
  7,8-dihydroneopterin 3'-triphosphate + H2O = 6-carboxy-5,6,7,8-tetrahydropterin + triphosphate + acetaldehyde + 2 H(+) [RHEA:27966]
Member: 7-carboxy-7-deazaguanine synthase (EC 4.3.99.3). Genes: queE (M983_1072, A0A198GAZ0)
  6-carboxy-5,6,7,8-tetrahydropterin + H(+) = 7-carboxy-7-carbaguanine + NH4(+) [RHEA:27974]
Member: 7-cyano-7-deazaguanine synthase (EC 6.3.4.20). Genes: queC (M983_2336, A0A198FKW9)
  7-carboxy-7-carbaguanine + NH4(+) + 2 ATP = 7-cyano-7-carbaguanine + 2 AMP + 2 diphosphate + 2 H(+) [RHEA:27982]
